# Photosynthesis > photophosphorylation > photosystem II > PS-II complex > component PsbW

Organism: Aegilops tauschii
Source: MapMan bin assignment (PLAZA 5.0)

Genes assigned to this bin (4):
- AET1Gv20797300
- AET3Gv20723700
- AET1Gv20789200
- AET1Gv20796900

Identifier: 1.1.1.2.11
Parent bin: Photosynthesis > photophosphorylation > photosystem II > PS-II complex
